Organism: Lactuca sativa
Source: MapMan bin assignment (PLAZA 5.0)

Genes assigned to this bin (1):
- Lsat_1_v5_gn_4_103580

MapMan bin: Carbohydrate metabolism > starch metabolism > granule initiation > initiation factor (MFP1)
Identifier: 3.2.1.4
Parent bin: Carbohydrate metabolism > starch metabolism > granule initiation
